Organism: Echinochloa crus-galli

Inferred computationally, by protein orthology, from the curated rice pathway; names of forms and residue numbers follow that pathway's proteins.

Steps in order:

1. Serine O-acetyltransferase
Equation: L-Ser + Ac-CoA → OAcSer + CoA-SH
Location: cytosol
Enzyme or catalyst: Serine O-acetyltransferase, L-serine O-acetyltransferase activity (EC 2.3.1.30)
Where:
  L-Ser = L-serine zwitterion
  Ac-CoA = acetyl-CoA(4-)
  OAcSer = O-acetyl-L-serine
  CoA-SH = coenzyme A(4-)
  Serine O-acetyltransferase = any of Homologues of serine acetyltransferase protein (LOC_OS01G52260.1), Homologues of serine O-acetyltransferase (LOC_OS03G04140.1), Homologues of serine acetyltransferase protein (LOC_OS03G08660.1), Homologues of serine O-acetyltransferase (LOC_OS05G45710.1)
  Homologues of serine acetyltransferase protein (LOC_OS01G52260.1) = any of scaffold89.255, scaffold143.323, scaffold15.458
  Homologues of serine O-acetyltransferase (LOC_OS03G04140.1) = any of scaffold52.157, scaffold104.120, scaffold293.54
  Homologues of serine acetyltransferase protein (LOC_OS03G08660.1) = any of scaffold157.83, scaffold179.48, scaffold9.385
  Homologues of serine O-acetyltransferase (LOC_OS05G45710.1) = any of scaffold182.27, scaffold80.95
Followed by: step 2

2. Cysteine synthase
Equation: OAcSer + H2S → L-Cys + CH3COO-
Location: cytosol
Enzyme or catalyst: Cysteine synthase, cysteine synthase activity (EC 2.5.1.47)
Where:
  H2S = hydrosulfide
  L-Cys = L-cysteine zwitterion
  CH3COO- = acetic acid
  Cysteine synthase = any of Homologues of cysteine synthase (LOC_OS12G42980.1), Homologues of cysteine synthase (LOC_OS01G74650.1)
  Homologues of cysteine synthase (LOC_OS12G42980.1) = any of scaffold299.38, scaffold1.8, scaffold156.113
  Homologues of cysteine synthase (LOC_OS01G74650.1) = any of scaffold109.86, scaffold298.79, scaffold47.295

Members (17): scaffold1.8, scaffold104.120, scaffold109.86, scaffold143.323, scaffold15.458, scaffold156.113, scaffold157.83, scaffold179.48, scaffold182.27, scaffold293.54, scaffold298.79, scaffold299.38, scaffold47.295, scaffold52.157, scaffold80.95, scaffold89.255, scaffold9.385

Pathway: Cysteine biosynthesis I
Plant Reactome R-ECG-1119331; GO: L-cysteine biosynthetic process (GO:0019344)

Part of: Amino acid biosynthesis